A KEGG organism pathway
Organism: Arthrobacter sunyaminii (Prokaryotes > Bacteria > Actinomycetota > Arthrobacter)
Derived from the reference map by orthology, which does not show that the pathway is active here.

Reactions:
Chorismate <=> Isochorismate (R01717, EC 5.4.4.2). Catalysed by menaquinone-specific isochorismate synthase: KG104_15115.
Isochorismate => Salicylate. Isochorismate <=> Salicylate + Pyruvate (R06602, EC 4.2.99.21). Catalysed by isochorismate pyruvate lyase: KG104_10900.

Compounds on the reference map, across all species:
Citrate; 2,3-Dihydroxybenzoate; 3,4-Dihydroxybenzoate; Chorismate; Spermidine; Salicylate; Isochorismate; 3-Dehydroshikimate; (2S,3S)-2,3-Dihydro-2,3-dihydroxybenzoate; Enterochelin; Vibriobactin; Pyochelin; Yersiniabactin; Mycobactin S; Corynebactin; Myxochelin A; Myxochelin B; 3,4-Dihydroxybenzoyl-[aryl-carrier protein]; (3,4-Dihydroxybenzoyl)adenylate; N-Citryl-spermidine; N1-(3,4-Dihydroxybenzoyl)-N8-citryl spermidine; N8,N'8-Citryl-bis(spermidine); N1-(3,4-Dihydroxybenzoyl)-N8,N'8-citryl-bis(spermidine); Petrobactin

The pathway described above: Biosynthesis of siderophore group nonribosomal peptides - Arthrobacter sunyaminii
KEGG pathway asun01053
Class: Metabolism > Metabolism of terpenoids and polyketides

Related pathways:
Phenylalanine, tyrosine and tryptophan biosynthesis
